Organism: Cladophialophora bantiana CBS 173.52. Proteins placed by automatic annotation (unreviewed entries).

Sub-pathway: dimethylallyl diphosphate from isopentenyl diphosphate
Step 1 of 1: isopentenyl-diphosphate Delta-isomerase (EC 5.3.3.2). Genes: Z519_05430 (A0A0D2IBA9)
  isopentenyl diphosphate = dimethylallyl diphosphate [RHEA:23284]

Pathway: dimethylallyl diphosphate biosynthesis (isoprenoid biosynthesis) in Cladophialophora bantiana CBS 173.52.
